Pyrimidine salvage in Pseudosulfitobacter pseudonitzschiae SMR1

Genome GCF_002222635.1 (Alphaproteobacteria); 8 of 11 orthologous groups present.

- Cdd, Cytidine deaminase (COG0295; EC 3.5.4.5): SULPSESMR1_RS11630 (WP_089420970.1, 128 aa)
- SsnA, Cytosine deaminase (COG0402; EC 3.5.4.1): SULPSESMR1_RS01015 (WP_089419149.1, 465 aa), SULPSESMR1_RS02490 (WP_240311290.1, 486 aa), SULPSESMR1_RS02495 (WP_089419413.1, 401 aa), SULPSESMR1_RS02540 (WP_089419421.1, 462 aa), SULPSESMR1_RS03130 (WP_089419520.1, 446 aa), SULPSESMR1_RS03140 (WP_089419522.1, 428 aa), SULPSESMR1_RS18880 (WP_089422617.1, 450 aa), SULPSESMR1_RS19995 (WP_089422831.1, 473 aa), SULPSESMR1_RS20500 (WP_205387995.1, 394 aa)
- Upp, Uracil phosphoribosyltransferase (COG0035; EC 2.4.2.9): SULPSESMR1_RS11615 (WP_089420967.1, 210 aa)
- DeoA, Thymidine phosphorylase (COG0213; EC 2.4.2.4): SULPSESMR1_RS11625 (WP_089420969.1, 438 aa)
- NrdB, Ribonucleotide reductase beta subunit (COG0208; EC 1.17.4.1): SULPSESMR1_RS18990 (WP_089422636.1, 325 aa)
- NrdA, Ribonucleotide reductase alpha subunit (COG0209; EC 1.17.4.1): SULPSESMR1_RS01635 (WP_089419260.1, 764 aa), SULPSESMR1_RS08730 (WP_089420464.1, 1215 aa), SULPSESMR1_RS18985 (WP_205387985.1, 693 aa)
- Tdk, Thymidine kinase (COG1435; EC 2.7.1.21): SULPSESMR1_RS11720 (WP_089420988.1, 194 aa)
- URH1, Pyrimidine-specific ribonucleoside hydrolase (COG1957; EC 3.2.2.8): SULPSESMR1_RS06470 (WP_089422186.1, 322 aa), SULPSESMR1_RS18610 (WP_089422567.1, 314 aa)
Not found in this genome: PyrR (COG2065), Udk (COG0572), Udp (COG2820)
